GDP-L-fucose biosynthesis via de novo pathway in Rhodanobacter glycinis

Class: Nucleotide-sugar biosynthesis. Proteins placed by automatic annotation (unreviewed entries).

Sub-pathway: GDP-L-fucose from GDP-alpha-D-mannose
Step 2 of 2: GDP-L-fucose synthase (EC 1.1.1.271). Genes: fcl (SAMN05192579_10581, A0A1I4BHP3), fcl (EAH88_10460, A0A502C760)
  GDP-beta-L-fucose + NADP(+) = GDP-4-dehydro-alpha-D-rhamnose + NADPH + H(+) [RHEA:18885]
